superpathway of anthocyanin biosynthesis (from pelargonidin 3-O-glucoside)

Organism: Musa balbisiana
Source: MbalbisianaCyc enzyme list, placed on PMN pathways by enzyme name (computationally predicted pathway/genome database)

Identifier: PWY-5312
Pathway class: Anthocyanin Biosynthesis
Sub-pathways: pelargonidin conjugates biosynthesis
Expected taxonomic range: Spermatophyta
Expected taxonomic range: Magnoliopsida
References: PMID 11809447, 10066805, 10845463, 12481098, 15842621, 15165190, 11905966, 751641, 11598135

Summary (from the reference record of this pathway):
General background: The superpathway of anthocyanin biosynthesis that originates from pelargonidin 3-O-glucoside comprises the formation of compounds such as salvianin, anthocyanidin sophoroside and pelargondin conjugates. Those anthocyanins contribute to the wide variation of flower colors in various species being likewise attractive for pollinating insects and floriculturists. Salvianin, the predominant anthocyanin causing the scarlet flower coloration of Salvia splendens has two malonyl groups linked to the 4" and 6"-hydroxyl groups of the 5-glucosyl moiety [PMID 11809447]. Its biosynthesis represents a species-specific variety of the decoration of pelargonin that involves glucosylation and aromatic and aliphatic acylation to increase stability, solubility and color variation of the chromophoric anthocyanins [PMID 10066805] [PMID 10845463]. Anthocyanins are produced in two distinguished sets of reactions, the first one (early-stage) leading to the first stable anthocyanidin, i.e. anthocyanidin-3-O-glucosides and the second one (late-stage) comprising further modification of those compounds such as glycosylation, acylation and methylation. These late-stage reactions are concerned with fine adjustment for a variety of floral color which is diverse and less understood than the steps involved in the early-stage reactions [PMID 10066805] [PMID 10845463]. The decoration of pelargonidin is typical for a variety of plants such as Perilla frutescens, Verbena hybrida, Silene dioica [PMID 10066805] and Dahlia variabilis [PMID 12481098]. Many of the above mentioned plants are characterized by anthocyanins that are intermediately 5-O-glucosylated. Antocyanidins often occur as sophoroside, i.e. a diglucoside that consists of glucose attached to the 2''-O-position of the 3-O-glucose moiety of anthocyanidins. The anthocyanidin that confers the bright blue color to Ipomoea nil (a member of the Convolvulacea) is a sophoroside that forms a complex with several caffeoyl residues, known as Wedding Bells Anthocyanin (HBA). Reddish-brown flowers of dusky mutants of Ipomoea nil contain Heavenly Blue Antocyanin (WBA) representing the most favorite flower hue for Japanese floriculturists [PMID 15842621]. About the pathways: Salvianin Pelargonidin 3-O-β-D-glucoside represents the starting compound that is stepwise converted into bisdemalonylsalvianin, the precursor for the aliphatic acylation with malonyl-CoA. Those reactions involve 5-O-glucosylation [PMID 10066805] and 3-aromatic acylation with caffeic acid [PMID 10845463] which may proceed via two parallel pathway branches. Bisdemalonylsalvianin is further malonylated twice on its 5-O-glucosidic moiety which is carried out by two different regio-specific malonyltransferases [PMID 11598135] [PMID 15165190]. Pelargonidin conjugates The 5-O-glucosylation of anthocyanidin-3-O-glucosides, catalyzed by the anthocyanin 5-O-glucosyltransferase (5-GT) does not significantly change the color of anthocyanins but is important for further modification of anthocyanin molecules [PMID 11905966] [PMID 10066805]. A significant contribution to intensification of color and color shift towards blue is accomplished by aromatic acylation with hydroxycinnamic acids of the anthocyanin molecules due to a bathochromic shift. The enzyme catalyzing this step, anthocyanin 3-O-glucoside-6"-O-acyltransferase has been characterized in Perilla frutescens [PMID 10845463]. The exact metabolic succession of aromatic acylation (C-ring 3-position, A-ring 5-position) of the anthocyanin glucosides (mono-, diglucoside) is not known and may depend on the species involved. The malonylation of anthocyanins, for instance catalyzed by the anthocyanidin 3-O-glucoside-6"-O-malonyltransferase [PMID 12481098] generally occurs under strict regiocontrol during the late stage of their biosynthesis. Other modifications of the anthocyanins involve further glycosylations catalyzed by anthocyanidin 3-O-glucoside-6"-O-rhamnosyltransferase and anthocyanidin 3-O-rutinoside-5-O-glucosyltransferase [PMID 751641]. Anthocyanin sophoroside The crucial step in the formation of anthocyanidin sophoroside as precursors for HBA and WBA in Ipomoea is catalyzed by the anthocyanidin 3-O-glucoside 2-O''-glucosyltransferase (3GGT). The enzyme adds glucose to anthocyanidin 3-glucosides at the 2''-O-position of the glucose moiety forming the corresponding sophorosides. Although the enzyme accepts all three major anthocyanidin 3-O-glucoside, anthocyanidin 3,5-diglucoside are not suitable substrates for the 3GGT [PMID 15842621].

Reactions in order:
1. UDP-α-D-glucose + pelargonidin-3-O-β-D-glucoside => pelargonidin 3-O-sophoroside + UDP + H+ (EC 2.4.1.-; RXN-8177)
   no enzyme is linked to this step in the database
[pelargonidin conjugates biosynthesis]
2. UDP-β-L-rhamnose + pelargonidin-3-O-β-D-glucoside => pelargonidin-3-O-rutinoside + UDP + H+ (EC 2.4.1.-; RXN-7830)
   no enzyme is linked to this step in the database
3. UDP-α-D-glucose + pelargonidin-3-O-rutinoside => pelargonidin-3-O-rutinoside-5-O-β-D-glucoside + UDP + H+ (EC 2.4.1.116; RXN-7832)
   no enzyme is linked to this step in the database
4. pelargonidin-3-O-β-D-glucoside + UDP-α-D-glucose => pelargonidin-3,5-di-O-β-D-glucoside + UDP (EC 2.4.1; RXN-7828)
   no enzyme is linked to this step in the database
5. pelargonidin-3-O-β-D-glucoside + malonyl-CoA => pelargonidin-3-O-(6-O-malonyl-β-D-glucoside) + coenzyme A (EC 2.3.1.171; RXN-7834)
   enzyme: pelargonidin 3-O-glucoside 6\"-O-malonyltransferase, encoded by ITC1587_BCHRUN_RANDOM_G39520, ITC1587_BCHR1_G00297, ITC1587_BCHR4_G11096, ITC1587_BCHR4_G11097, ITC1587_BCHR5_G12843, ITC1587_BCHR5_G12845
6. pelargonidin-3-O-β-D-glucoside + (E)-caffeoyl-CoA => pelargonidin 3-O-β-D-caffeoylglucoside + pelargonidin 3-O-β-D-caffeoylglucoside + coenzyme A (EC 2.3.1; RXN-7997)
   no enzyme is linked to this step in the database
7. (E)-4-coumaroyl-CoA + pelargonidin-3-O-β-D-glucoside => pelargonidin 3-O-β-D-p-coumaroylglucoside + coenzyme A (EC 2.3.1.-; RXN-7998)
   no enzyme is linked to this step in the database
[salvianin biosynthesis]
8. UDP-α-D-glucose + pelargonidin 3-O-β-D-caffeoylglucoside => bisdemalonylsalvianin + UDP (EC 2.4.1; RXN-8140)
   follows step 6
9. pelargonidin-3,5-di-O-β-D-glucoside + (E)-caffeoyl-CoA => bisdemalonylsalvianin + coenzyme A (EC 2.3.1; RXN-8138)
   follows step 4
10. bisdemalonylsalvianin + malonyl-CoA => coenzyme A + monodemalonylsalvianin (EC 2.3.1.172; 2.3.1.172-RXN)
   follows step 8
11. monodemalonylsalvianin + malonyl-CoA => salvianin + coenzyme A (EC 2.3.1.214; RXN-8139)

Genes (6): ITC1587_BCHRUN_RANDOM_G39520, ITC1587_BCHR1_G00297, ITC1587_BCHR4_G11096, ITC1587_BCHR4_G11097, ITC1587_BCHR5_G12843, ITC1587_BCHR5_G12845
